Siroheme biosynthesis in Methylobacterium symbioticum

Class: Porphyrin-containing compound metabolism. Proteins placed by automatic annotation (unreviewed entries).

Sub-pathway: sirohydrochlorin from precorrin-2
Step 1 of 1: precorrin-2 dehydrogenase (EC 1.3.1.76). Genes: cysG (MET9862_02927, A0A509EDX4)
  precorrin-2 + NAD(+) = sirohydrochlorin + NADH + 2 H(+) [RHEA:15613]
